EMBL GEMs Methyloceanibacter superfactus R 67175: Transport, Outer Membrane Porin
Organism: Methyloceanibacter superfactus R 67175
59 reactions and 2 genes.
The model file names no subsystems; reactions are grouped by the subsystem or pathway that their identifiers have in BiGG, VMH, KEGG or MetaCyc, so a group may be only a fragment of its pathway.

1. 3 hydroxyphenylacetic acid transport via diffusion extracellular to periplasm (3hoxpactex)
   3 Hydroxyphenylacetic acid [extracellular space] ⇌ 3 Hydroxyphenylacetic acid [periplasm]

2. Acetate transport via diffusion (extracellular to periplasm) (ACtex)
   Acetate [extracellular space] ⇌ Acetate [periplasm]
   Genes: WP_069442220.1

3. D-alanyl-D-alanine (DalaDala) transport via diffusion (extracellular to periplasm) (ALAALAtex)
   D-Alanyl-D-alanine [extracellular space] ⇌ D-Alanyl-D-alanine [periplasm]

4. GlcNAc-anhMurNAc transport via diffusion (extracellular to periplasm) (ANHGMtex)
   N-Acetyl-D-glucosamine(anhydrous)N-Acetylmuramic acid [extracellular space] ⇌ N-Acetyl-D-glucosamine(anhydrous)N-Acetylmuramic acid [periplasm]

5. L-arginine transport via diffusion (extracellular to periplasm) (ARGtex)
   L-Arginine [extracellular space] ⇌ L-Arginine [periplasm]

6. Arsenite transport via diffusion (extracellular to periplasm) (ASO3tex)
   Arsenite [extracellular space] ⇌ Arsenite [periplasm]

7. Butyrate transport via diffusion (extracellular to periplasm) (BUTtex)
   Butyrate (n-C4:0) [extracellular space] ⇌ Butyrate (n-C4:0) [periplasm]
   Genes: WP_069442220.1

8. Calcium (Ca+2) transport via diffusion (extracellular to periplasm) (CA2tex), EC 3.6.3.8
   Calcium [extracellular space] ⇌ Calcium [periplasm]
   Genes: WP_069442220.1

9. Cadmium (Cd+2) transport via diffusion (extracellular to periplasm) (CD2tex)
   Cadmium [extracellular space] ⇌ Cadmium [periplasm]
   Genes: WP_069442220.1

10. L-Cysteinylglycine transport via diffusion (extracellular to periplasm) (CGLYtex)
   Cys-Gly [extracellular space] ⇌ Cys-Gly [periplasm]

11. Choline transport via diffusion (extracellular to periplasm) (CHLtex)
   Choline [extracellular space] ⇌ Choline [periplasm]

12. Citrate transport via diffusion (extracellular to periplasm) (CITtex)
   Citrate [extracellular space] ⇌ Citrate [periplasm]
   Genes: WP_083239128.1

13. Chloride (Cl-1) transport via diffusion (extracellular to periplasm) (CLtex)
   Chloride [extracellular space] ⇌ Chloride [periplasm]
   Genes: WP_069442220.1

14. CO2 transport via diffusion (extracellular to periplasm) (CO2tex)
   CO2 [extracellular space] ⇌ CO2 [periplasm]
   Genes: WP_069442220.1

15. Cobalt (Co+2) transport via diffusion (extracellular to periplasm) (COBALT2tex)
   Co2+ [extracellular space] ⇌ Co2+ [periplasm]
   Genes: WP_069442220.1

16. Copper (Cu+2) transport via diffusion (extracellular to periplasm) (CU2tex)
   Cu2+ [extracellular space] ⇌ Cu2+ [periplasm]
   Genes: WP_069442220.1

17. Decanoate transport via diffusion (extracellular to periplasm) (DCAtex)
   Decanoate (n-C10:0) [extracellular space] ⇌ Decanoate (n-C10:0) [periplasm]

18. Ethanol transport via diffusion (extracellular to periplasm) (ETOHtex)
   Ethanol [extracellular space] ⇌ Ethanol [periplasm]
   Genes: WP_069442220.1

19. Iron (II) transport via diffusion (extracellular to periplasm) (FE2tex)
   Fe2+ [extracellular space] ⇌ Fe2+ [periplasm]
   Genes: WP_069442220.1

20. Iron (III) transport via diffusion (extracellular to periplasm) (FE3tex)
   Fe3+ [extracellular space] ⇌ Fe3+ [periplasm]
   Genes: WP_069442220.1

21. Glycero-3-phosphoethanolamine transport via diffusion (extracellular to periplasm) (G3PEtex)
   Sn-Glycero-3-phosphoethanolamine [extracellular space] ⇌ Sn-Glycero-3-phosphoethanolamine [periplasm]

22. Beta D-galactose transport via diffusion (extracellular to periplasm) (GALBDtex)
   Beta D-Galactose [extracellular space] ⇌ Beta D-Galactose [periplasm]

23. Glucose transport via diffusion (extracellular to periplasm) (GLCtex)
   D-Glucose [extracellular space] ⇌ D-Glucose [periplasm]

24. D-glucuronat transport via diffusion (extracellular to periplasm) (GLCURtex)
   D-Glucuronate [extracellular space] ⇌ D-Glucuronate [periplasm]
   Genes: WP_069442220.1

25. Glycerol transport via diffusion (extracellular to periplasm) (GLYCtex)
   Glycerol [extracellular space] ⇌ Glycerol [periplasm]
   Genes: WP_069442220.1

26. Glutathione transport via diffusion (extracellular to periplasm) (GTHRDtex)
   Reduced glutathione [extracellular space] ⇌ Reduced glutathione [periplasm]

27. H2O transport via diffusion (extracellular to periplasm) (H2Otex)
   H2O [extracellular space] ⇌ H2O [periplasm]
   Genes: WP_069442220.1 (can also be spontaneous)

28. Hydrogen transport via diffusion (extracellular to periplasm) (H2tex)
   H2 [extracellular space] ⇌ H2 [periplasm]
   Genes: WP_069442220.1

29. 3-hydroxycinnamic acid transport via diffusion (extracellular to periplasm) (HCINNMtex)
   3-hydroxycinnamic acid [extracellular space] ⇌ 3-hydroxycinnamic acid [periplasm]

30. Proton transport via diffusion (extracellular to periplasm) (Htex)
   H+ [extracellular space] ⇌ H+ [periplasm]
   Genes: WP_069442220.1

31. Hexanoate transport via diffusion (extracellular to periplasm) (HXAtex)
   Hexanoate (n-C6:0) [extracellular space] ⇌ Hexanoate (n-C6:0) [periplasm]

32. Hypoxanthine transport via diffusion (extracellular to periplasm) (HYXNtex)
   Hypoxanthine [extracellular space] ⇌ Hypoxanthine [periplasm]
   Genes: WP_069442220.1

33. L-isoleucine transport via diffusion (extracellular to periplasm) (ILEtex)
   L-Isoleucine [extracellular space] ⇌ L-Isoleucine [periplasm]
   Genes: WP_069442220.1

34. Potassium transport via diffusion (extracellular to periplasm) (Ktex)
   Potassium [extracellular space] ⇌ Potassium [periplasm]
   Genes: WP_069442220.1

35. L-alanyl-D-glutamate transport via diffusion (extracellular to periplasm) (LALADGLUtex)
   L-alanine-D-glutamate [extracellular space] ⇌ L-alanine-D-glutamate [periplasm]

36. L-leucine transport via diffusion (extracellular to periplasm) (LEUtex)
   L-Leucine [extracellular space] ⇌ L-Leucine [periplasm]
   Genes: WP_069442220.1

37. Methanol transport via diffusion (extracellular to periplasm) (MEOHtex)
   Methanol [extracellular space] ⇌ Methanol [periplasm]
   Genes: WP_069442220.1

38. Magnesium (Mg+2) transport via diffusion (extracellular to periplasm) (MG2tex)
   Magnesium [extracellular space] ⇌ Magnesium [periplasm]
   Genes: WP_069442220.1

39. Manganese (Mn+2) transport via diffusion (extracellular to periplasm) (MNtex)
   Mn2+ [extracellular space] ⇌ Mn2+ [periplasm]
   Genes: WP_069442220.1

40. Molybdate transport via diffusion (extracellular to periplasm) (MOBDtex)
   Molybdate [extracellular space] ⇌ Molybdate [periplasm]
   Genes: WP_069442220.1

41. Sodium transport via diffusion (extracellular to periplasm) (NAtex)
   Sodium [extracellular space] ⇌ Sodium [periplasm]
   Genes: WP_069442220.1

42. Ammonia transport via diffusion (extracellular to periplasm) (NH4tex)
   Ammonium [extracellular space] ⇌ Ammonium [periplasm]
   Genes: WP_069442220.1 (can also be spontaneous)

43. Nickel transport via diffusion (extracellular to periplasm) (NI2tex)
   Nickel [extracellular space] ⇌ Nickel [periplasm]
   Genes: WP_069442220.1

44. Nitrite transport via diffusion (extracellular to periplasm) (NO2tex)
   Nitrite [extracellular space] ⇌ Nitrite [periplasm]
   Genes: WP_069442220.1

45. Nitrate transport via diffusion (extracellular to periplasm) (NO3tex)
   Nitrate [extracellular space] ⇌ Nitrate [periplasm]
   Genes: WP_069442220.1

46. Phosphate transport via diffusion (extracellular to periplasm) (PItex)
   Phosphate [extracellular space] ⇌ Phosphate [periplasm]
   Genes: WP_069442220.1

47. Propionate transport via diffusion (PPAtex)
   Propionate (n-C3:0) [extracellular space] ⇌ Propionate (n-C3:0) [periplasm]
   Genes: WP_069442220.1

48. L-Prolinylglycine transport via diffusion (extracellular to periplasm) (PROGLYtex)
   L-Prolinylglycine [extracellular space] ⇌ L-Prolinylglycine [periplasm]

49. Putrescine transport via diffusion (extracellular to periplasm) (PTRCtex)
   Putrescine [extracellular space] ⇌ Putrescine [periplasm]

50. Pyruvate transport via diffusion (extracellular to periplasm) (PYRtex)
   Pyruvate [extracellular space] ⇌ Pyruvate [periplasm]
   Genes: WP_069442220.1

51. Quinate transport via diffusion (extracellular to periplasm) (QUIN2tex)
   Quinate [extracellular space] ⇌ Quinate [periplasm]

52. Sulfate transport via diffusion (extracellular to periplasm) (SO4tex)
   Sulfate [extracellular space] ⇌ Sulfate [periplasm]
   Genes: WP_069442220.1

53. Succinate transport via diffusion (extracellular to periplasm) (SUCCtex)
   Succinate [extracellular space] ⇌ Succinate [periplasm]

54. D-tartrate transport via diffusion (extracellular to periplasm) (TARTRDtex)
   D-tartrate [extracellular space] ⇌ D-tartrate [periplasm]

55. Tartrate transport via diffusion (extracellular to periplasm) (TARTRtex)
   L-tartrate [extracellular space] ⇌ L-tartrate [periplasm]

56. Taurine transport via diffusion (extracellular to periplasm) (TAURtex)
   Taurine [extracellular space] ⇌ Taurine [periplasm]
   Genes: WP_069442220.1

57. L-threonine transport via diffusion (extracellular to periplasm) (THRtex)
   L-Threonine [extracellular space] ⇌ L-Threonine [periplasm]

58. L-valine transport via diffusion (extracellular to periplasm) (VALtex)
   L-Valine [extracellular space] ⇌ L-Valine [periplasm]
   Genes: WP_069442220.1

59. Zinc (Zn+2) transport via diffusion (extracellular to periplasm) (Zn2tex)
   Zinc [extracellular space] ⇌ Zinc [periplasm]
   Genes: WP_069442220.1